Organism: Microbulbifer agarilyticus GP101, genome GCF_001999945.1 (Gammaproteobacteria); 21 of 21 orthologous groups of one pathway present.

- RpsA, Ribosomal protein S1 (COG0539): Mag101_RS10090 (WP_077404278.1, 559 aa)
- RpsB, Ribosomal protein S2 (COG0052): Mag101_RS10790 (WP_077404636.1, 249 aa)
- RpsC, Ribosomal protein S3 (COG0092): Mag101_RS14755 (WP_077406673.1, 226 aa)
- RpsD, Ribosomal protein S4 or related protein (COG0522): Mag101_RS14665 (WP_077406639.1, 206 aa)
- RpsE, Ribosomal protein S5 (COG0098): Mag101_RS14700 (WP_010133830.1, 169 aa)
- RpsF, Ribosomal protein S6 (COG0360): Mag101_RS01655 (WP_077399892.1, 149 aa)
- RpsG, Ribosomal protein S7 (COG0049): Mag101_RS14835 (WP_010130334.1, 156 aa)
- RpsH, Ribosomal protein S8 (COG0096): Mag101_RS14715 (WP_077406655.1, 130 aa)
- RpsI, Ribosomal protein S9 (COG0103): Mag101_RS13330 (WP_043317418.1, 130 aa)
- RpsJ, Ribosomal protein S10 (COG0051): Mag101_RS14790 (WP_010133849.1, 103 aa)
- RpsK, Ribosomal protein S11 (COG0100): Mag101_RS14670 (WP_010133822.1, 129 aa)
- RpsL, Ribosomal protein S12 (COG0048): Mag101_RS14840 (WP_077406714.1, 124 aa)
- RpsM, Ribosomal protein S13 (COG0099): Mag101_RS14675 (WP_010133823.1, 118 aa)
- RpsN, Ribosomal protein S14 (COG0199): Mag101_RS14720 (WP_010133834.1, 101 aa)
- RpsO, Ribosomal protein S15P/S13E (COG0184): Mag101_RS03985 (WP_077401125.1, 89 aa)
- RpsP, Ribosomal protein S16 (COG0228): Mag101_RS10700 (WP_077404590.1, 79 aa)
- RpsQ, Ribosomal protein S17 (COG0186): Mag101_RS14740 (WP_077406667.1, 87 aa)
- RpsR, Ribosomal protein S18 (COG0238): Mag101_RS01660 (WP_010133305.1, 76 aa)
- RpsS, Ribosomal protein S19 (COG0185): Mag101_RS14765 (WP_010133844.1, 92 aa)
- RpsT, Ribosomal protein S20 (COG0268): Mag101_RS14455 (WP_010132154.1, 88 aa)
- RpsU, Ribosomal protein S21 (COG0828): Mag101_RS01950 (WP_010133379.1, 71 aa)

Pathway or system: Ribosome 30S subunit.
